Organism: Musa acuminata
Source: MapMan bin assignment (PLAZA 5.0)

Genes assigned to this bin (5):
Ma05_g18910 Ma08_g09310 Ma10_g11440 Ma10_g22100 Ma11_g12110

MapMan bin: Redox homeostasis > thiol-based redox regulation > peroxiredoxin activities > type-2 peroxiredoxin (PrxII)
Identifier: 10.4.2.4
Parent bin: Redox homeostasis > thiol-based redox regulation > peroxiredoxin activities
